2-deoxy-D-ribose 1-phosphate degradation in Mycolicibacterium peregrinum

Class: Carbohydrate degradation. Proteins placed by automatic annotation (unreviewed entries).

Sub-pathway: D-glyceraldehyde 3-phosphate and acetaldehyde from 2-deoxy-alpha-D-ribose 1-phosphate
Step 2 of 2: deoxyribose-phosphate aldolase (EC 4.1.2.4). Genes: deoC (EJD98_27450, A0A4Z0HV63)
  2-deoxy-D-ribose 5-phosphate = D-glyceraldehyde 3-phosphate + acetaldehyde [RHEA:12821]
